Gluconeogenesis in Cryptosporangium phraense

Class: Carbohydrate biosynthesis. Proteins placed by automatic annotation (unreviewed entries).

Member: phosphoenolpyruvate carboxykinase (GTP) (EC 4.1.1.32). Genes: pckG (FL583_03995, A0A545AYY6)
  oxaloacetate + GTP = phosphoenolpyruvate + GDP + CO2 [RHEA:10388]
Member: fructose-bisphosphatase (EC 3.1.3.11). Genes: glpX (FL583_04050, A0A545AZ06)
  beta-D-fructose 1,6-bisphosphate + H2O = beta-D-fructose 6-phosphate + phosphate [RHEA:11064]
Member: glucose-6-phosphate isomerase (EC 5.3.1.9). Genes: pgi (FL583_05715, A0A545AXD2)
  alpha-D-glucose 6-phosphate = beta-D-fructose 6-phosphate [RHEA:11816]
Member: triose-phosphate isomerase (EC 5.3.1.1). Genes: tpiA (FL583_14205, A0A545ATD2)
  D-glyceraldehyde 3-phosphate = dihydroxyacetone phosphate [RHEA:18585]
